Pathway: Nucleotide excision repair - Stenotrophomonas cyclobalanopsidis
KEGG pathway scyc03420
Organism: Stenotrophomonas cyclobalanopsidis (Prokaryotes > Bacteria > other Gammaproteobacteria > Stenotrophomonas)
Derived from the reference map by orthology, which does not show that the pathway is active here.
Only part of this genome's gene assignments is listed here.
Class: Genetic Information Processing > Replication and repair

[Genes]
ligA (AB1723_07575): DNA ligase (NAD+) [K01972; EC 6.5.1.2]
polA (AB1723_14645): DNA polymerase I [K02335; EC 2.7.7.7]
uvrD (AB1723_14670): ATP-dependent DNA helicase UvrD/PcrA/SRS2 [K03657; EC 5.6.2.4]
uvrB (AB1723_03075): excinuclease ABC subunit B [K03702]
uvrC (AB1723_03160): excinuclease ABC subunit C [K03703]
mfd (AB1723_02160): transcription-repair coupling factor (superfamily II helicase) [K03723; EC 5.6.2.4]
